Organism: Brassica rapa
Source: MapMan bin assignment (PLAZA 5.0)

Genes assigned to this bin (3):
- BraA06t23909Z
- BraA08t35576Z
- BraA10t42587Z

MapMan bin: Protein biosynthesis > ribosome biogenesis > large ribosomal subunit (LSU) > LSU processome > pre-60S ribosomal subunit nuclear assembly > regulatory GTPase (NOG1)
Identifier: 17.1.2.2.1.14
Parent bin: Protein biosynthesis > ribosome biogenesis > large ribosomal subunit (LSU) > LSU processome > pre-60S ribosomal subunit nuclear assembly
